Regulon: LOC107409268 targets (part 4 of 4)
Species: Ziziphus jujuba
Database: PlantRegMap
Method: promoter scan with the factor's binding motif, no further support

Genes with the motif in their promoter, continued:
LOC107428307, LOC107428309, LOC107428311, LOC107428315, LOC107428318, LOC107428321, LOC107428328, LOC107428329, LOC107428332, LOC107428337, LOC107428343, LOC107428353, LOC107428357, LOC107428358, LOC107428359, LOC107428363, LOC107428366, LOC107428370, LOC107428381, LOC107428385, LOC107428390, LOC107428398, LOC107428400, LOC107428404, LOC107428415,
LOC107428416, LOC107428419, LOC107428429, LOC107428432, LOC107428436, LOC107428439, LOC107428443, LOC107428455, LOC107428461, LOC107428469, LOC107428473, LOC107428474, LOC107428477, LOC107428478, LOC107428479, LOC107428484, LOC107428485, LOC107428486, LOC107428488, LOC107428489, LOC107428495, LOC107428498, LOC107428502, LOC107428503, LOC107428509,
LOC107428515, LOC107428520, LOC107428521, LOC107428536, LOC107428546, LOC107428548, LOC107428552, LOC107428554, LOC107428555, LOC107428560, LOC107428567, LOC107428582, LOC107428585, LOC107428586, LOC107428587, LOC107428591, LOC107428592, LOC107428597, LOC107428607, LOC107428622, LOC107428626, LOC107428627, LOC107428628, LOC107428631, LOC107428633,
LOC107428634, LOC107428636, LOC107428641, LOC107428650, LOC107428651, LOC107428655, LOC107428659, LOC107428660, LOC107428661, LOC107428662, LOC107428663, LOC107428664, LOC107428667, LOC107428676, LOC107428680, LOC107428684, LOC107428685, LOC107428686, LOC107428688, LOC107428699, LOC107428701, LOC107428702, LOC107428706, LOC107428707, LOC107428710,
LOC107428720, LOC107428729, LOC107428735, LOC107428744, LOC107428746, LOC107428757, LOC107428768, LOC107428769, LOC107428770, LOC107428771, LOC107428782, LOC107428783, LOC107428784, LOC107428787, LOC107428790, LOC107428791, LOC107428794, LOC107428799, LOC107428803, LOC107428805, LOC107428806, LOC107428807, LOC107428808, LOC107428813, LOC107428814,
LOC107428816, LOC107428821, LOC107428822, LOC107428824, LOC107428833, LOC107428836, LOC107428843, LOC107428845, LOC107428851, LOC107428857, LOC107428869, LOC107428879, LOC107428884, LOC107428885, LOC107428887, LOC107428888, LOC107428890, LOC107428891, LOC107428905, LOC107428906, LOC107428907, LOC107428909, LOC107428912, LOC107428921, LOC107428930,
LOC107428931, LOC107428937, LOC107428940, LOC107428944, LOC107428945, LOC107428954, LOC107428959, LOC107428960, LOC107428963, LOC107428971, LOC107428973, LOC107428976, LOC107428982, LOC107428985, LOC107428986, LOC107428989, LOC107428994, LOC107428998, LOC107429001, LOC107429002, LOC107429003, LOC107429005, LOC107429006, LOC107429011, LOC107429014,
LOC107429029, LOC107429035, LOC107429040, LOC107429041, LOC107429044, LOC107429047, LOC107429050, LOC107429051, LOC107429052, LOC107429055, LOC107429056, LOC107429059, LOC107429060, LOC107429061, LOC107429064, LOC107429065, LOC107429066, LOC107429067, LOC107429068, LOC107429073, LOC107429076, LOC107429079, LOC107429080, LOC107429082, LOC107429089,
LOC107429107, LOC107429110, LOC107429114, LOC107429118, LOC107429124, LOC107429127, LOC107429128, LOC107429138, LOC107429139, LOC107429144, LOC107429148, LOC107429150, LOC107429151, LOC107429152, LOC107429162, LOC107429168, LOC107429173, LOC107429178, LOC107429181, LOC107429186, LOC107429195, LOC107429198, LOC107429203, LOC107429204, LOC107429212,
LOC107429217, LOC107429221, LOC107429223, LOC107429225, LOC107429227, LOC107429229, LOC107429230, LOC107429233, LOC107429234, LOC107429241, LOC107429248, LOC107429252, LOC107429255, LOC107429257, LOC107429260, LOC107429263, LOC107429266, LOC107429267, LOC107429272, LOC107429273, LOC107429278, LOC107429281, LOC107429285, LOC107429291, LOC107429299,
LOC107429301, LOC107429305, LOC107429306, LOC107429310, LOC107429312, LOC107429316, LOC107429319, LOC107429320, LOC107429323, LOC107429324, LOC107429325, LOC107429333, LOC107429338, LOC107429341, LOC107429342, LOC107429351, LOC107429356, LOC107429357, LOC107429364, LOC107429369, LOC107429371, LOC107429375, LOC107429377, LOC107429382, LOC107429394,
LOC107429395, LOC107429397, LOC107429398, LOC107429401, LOC107429402, LOC107429411, LOC107429412, LOC107429417, LOC107429421, LOC107429426, LOC107429428, LOC107429431, LOC107429432, LOC107429435, LOC107429436, LOC107429439, LOC107429445, LOC107429446, LOC107429448, LOC107429449, LOC107429453, LOC107429455, LOC107429458, LOC107429461, LOC107429463,
LOC107429464, LOC107429467, LOC107429468, LOC107429472, LOC107429480, LOC107429481, LOC107429483, LOC107429484, LOC107429485, LOC107429486, LOC107429489, LOC107429499, LOC107429504, LOC107429505, LOC107429507, LOC107429515, LOC107429517, LOC107429523, LOC107429527, LOC107429529, LOC107429531, LOC107429533, LOC107429539, LOC107429543, LOC107429544,
LOC107429545, LOC107429546, LOC107429548, LOC107429549, LOC107429550, LOC107429554, LOC107429559, LOC107429561, LOC107429565, LOC107429572, LOC107429573, LOC107429576, LOC107429577, LOC107429584, LOC107429586, LOC107429590, LOC107429594, LOC107429596, LOC107429597, LOC107429599, LOC107429600, LOC107429603, LOC107429607, LOC107429609, LOC107429612,
LOC107429615, LOC107429631, LOC107429632, LOC107429634, LOC107429635, LOC107429636, LOC107429637, LOC107429643, LOC107429644, LOC107429648, LOC107429653, LOC107429661, LOC107429663, LOC107429667, LOC107429668, LOC107429685, LOC107429687, LOC107429689, LOC107429690, LOC107429693, LOC107429698, LOC107429703, LOC107429705, LOC107429706, LOC107429708,
LOC107429709, LOC107429710, LOC107429719, LOC107429720, LOC107429725, LOC107429735, LOC107429738, LOC107429739, LOC107429749, LOC107429757, LOC107429764, LOC107429777, LOC107429778, LOC107429781, LOC107429783, LOC107429789, LOC107429793, LOC107429796, LOC107429798, LOC107429802, LOC107429807, LOC107429814, LOC107429815, LOC107429821, LOC107429822,
LOC107429824, LOC107429826, LOC107429829, LOC107429843, LOC107429848, LOC107429850, LOC107429852, LOC107429854, LOC107429858, LOC107429862, LOC107429865, LOC107429868, LOC107429869, LOC107429872, LOC107429873, LOC107429874, LOC107429885, LOC107429892, LOC107429896, LOC107429897, LOC107429907, LOC107429908, LOC107429909, LOC107429913, LOC107429916,
LOC107429917, LOC107429918, LOC107429927, LOC107429929, LOC107429944, LOC107429945, LOC107429951, LOC107429953, LOC107429955, LOC107429957, LOC107429965, LOC107429969, LOC107429973, LOC107429977, LOC107429983, LOC107429987, LOC107429991, LOC107429995, LOC107430001, LOC107430002, LOC107430003, LOC107430004, LOC107430008, LOC107430010, LOC107430015,
LOC107430022, LOC107430028, LOC107430030, LOC107430032, LOC107430033, LOC107430034, LOC107430043, LOC107430044, LOC107430046, LOC107430053, LOC107430056, LOC107430058, LOC107430073, LOC107430091, LOC107430098, LOC107430101, LOC107430108, LOC107430110, LOC107430111, LOC107430115, LOC107430130, LOC107430131, LOC107430132, LOC107430133, LOC107430134,
LOC107430135, LOC107430136, LOC107430140, LOC107430141, LOC107430143, LOC107430146, LOC107430147, LOC107430148, LOC107430150, LOC107430155, LOC107430159, LOC107430160, LOC107430167, LOC107430168, LOC107430172, LOC107430175, LOC107430177, LOC107430184, LOC107430187, LOC107430191, LOC107430194, LOC107430199, LOC107430201, LOC107430204, LOC107430207,
LOC107430209, LOC107430210, LOC107430214, LOC107430215, LOC107430224, LOC107430226, LOC107430230, LOC107430241, LOC107430242, LOC107430243, LOC107430248, LOC107430249, LOC107430251, LOC107430256, LOC107430262, LOC107430263, LOC107430269, LOC107430272, LOC107430280, LOC107430282, LOC107430290, LOC107430294, LOC107430298, LOC107430301, LOC107430302,
LOC107430306, LOC107430307, LOC107430317, LOC107430321, LOC107430322, LOC107430323, LOC107430324, LOC107430325, LOC107430326, LOC107430327, LOC107430334, LOC107430335, LOC107430347, LOC107430354, LOC107430355, LOC107430360, LOC107430370, LOC107430377, LOC107430378, LOC107430379, LOC107430380, LOC107430385, LOC107430390, LOC107430392, LOC107430394,
LOC107430408, LOC107430415, LOC107430419, LOC107430421, LOC107430424, LOC107430429, LOC107430435, LOC107430437, LOC107430445, LOC107430446, LOC107430455, LOC107430457, LOC107430461, LOC107430469, LOC107430472, LOC107430478, LOC107430480, LOC107430485, LOC107430488, LOC107430493, LOC107430494, LOC107430495, LOC107430496, LOC107430498, LOC107430499,
LOC107430502, LOC107430506, LOC107430507, LOC107430510, LOC107430514, LOC107430515, LOC107430521, LOC107430523, LOC107430525, LOC107430529, LOC107430532, LOC107430534, LOC107430535, LOC107430539, LOC107430541, LOC107430543, LOC107430544, LOC107430547, LOC107430551, LOC107430552, LOC107430556, LOC107430561, LOC107430564, LOC107430566, LOC107430570,
LOC107430571, LOC107430579, LOC107430580, LOC107430583, LOC107430584, LOC107430590, LOC107430592, LOC107430595, LOC107430597, LOC107430598, LOC107430601, LOC107430608, LOC107430609, LOC107430611, LOC107430613, LOC107430614, LOC107430617, LOC107430618, LOC107430620, LOC107430623, LOC107430634, LOC107430640, LOC107430642, LOC107430644, LOC107430651,
LOC107430653, LOC107430655, LOC107430659, LOC107430665, LOC107430667, LOC107430669, LOC107430673, LOC107430678, LOC107430681, LOC107430682, LOC107430692, LOC107430693, LOC107430695, LOC107430696, LOC107430697, LOC107430704, LOC107430705, LOC107430708, LOC107430714, LOC107430716, LOC107430717, LOC107430718, LOC107430719, LOC107430721, LOC107430725,
LOC107430727, LOC107430732, LOC107430735, LOC107430737, LOC107430740, LOC107430741, LOC107430744, LOC107430745, LOC107430746, LOC107430747, LOC107430748, LOC107430751, LOC107430753, LOC107430754, LOC107430756, LOC107430757, LOC107430761, LOC107430766, LOC107430769, LOC107430770, LOC107430771, LOC107430777, LOC107430782, LOC107430788, LOC107430789,
LOC107430792, LOC107430797, LOC107430800, LOC107430808, LOC107430822, LOC107430826, LOC107430840, LOC107430848, LOC107430862, LOC107430865, LOC107430868, LOC107430870, LOC107430873, LOC107430876, LOC107430880, LOC107430881, LOC107430887, LOC107430891, LOC107430892, LOC107430894, LOC107430896, LOC107430900, LOC107430901, LOC107430902, LOC107430908,
LOC107430909, LOC107430910, LOC107430911, LOC107430912, LOC107430914, LOC107430916, LOC107430919, LOC107430921, LOC107430927, LOC107430928, LOC107430930, LOC107430937, LOC107430940, LOC107430955, LOC107430959, LOC107430960, LOC107430961, LOC107430965, LOC107430968, LOC107430969, LOC107430971, LOC107430972, LOC107430974, LOC107430975, LOC107430980,
LOC107430990, LOC107431008, LOC107431010, LOC107431015, LOC107431023, LOC107431025, LOC107431027, LOC107431028, LOC107431030, LOC107431034, LOC107431035, LOC107431040, LOC107431042, LOC107431050, LOC107431055, LOC107431057, LOC107431062, LOC107431065, LOC107431066, LOC107431069, LOC107431071, LOC107431073, LOC107431074, LOC107431077, LOC107431080,
LOC107431086, LOC107431088, LOC107431091, LOC107431094, LOC107431102, LOC107431104, LOC107431106, LOC107431109, LOC107431113, LOC107431121, LOC107431123, LOC107431125, LOC107431137, LOC107431139, LOC107431142, LOC107431153, LOC107431161, LOC107431163, LOC107431164, LOC107431165, LOC107431166, LOC107431171, LOC107431172, LOC107431177, LOC107431178,
LOC107431186, LOC107431187, LOC107431188, LOC107431190, LOC107431192, LOC107431194, LOC107431196, LOC107431197, LOC107431198, LOC107431201, LOC107431202, LOC107431211, LOC107431212, LOC107431213, LOC107431214, LOC107431218, LOC107431219, LOC107431222, LOC107431224, LOC107431225, LOC107431230, LOC107431246, LOC107431252, LOC107431256, LOC107431266,
LOC107431268, LOC107431269, LOC107431276, LOC107431277, LOC107431283, LOC107431285, LOC107431286, LOC107431298, LOC107431299, LOC107431314, LOC107431318, LOC107431328, LOC107431330, LOC107431339, LOC107431343, LOC107431348, LOC107431353, LOC107431355, LOC107431358, LOC107431359, LOC107431361, LOC107431363, LOC107431366, LOC107431368, LOC107431370,
LOC107431371, LOC107431374, LOC107431380, LOC107431381, LOC107431382, LOC107431389, LOC107431392, LOC107431400, LOC107431402, LOC107431403, LOC107431404, LOC107431405, LOC107431407, LOC107431409, LOC107431412, LOC107431413, LOC107431414, LOC107431416, LOC107431419, LOC107431420, LOC107431425, LOC107431431, LOC107431436, LOC107431451, LOC107431454,
LOC107431457, LOC107431459, LOC107431463, LOC107431468, LOC107431469, LOC107431471, LOC107431476, LOC107431486, LOC107431487, LOC107431489, LOC107431490, LOC107431495, LOC107431497, LOC107431504, LOC107431508, LOC107431513, LOC107431516, LOC107431517, LOC107431519, LOC107431520, LOC107431524, LOC107431526, LOC107431530, LOC107431531, LOC107431533,
LOC107431535, LOC107431539, LOC107431544, LOC107431546, LOC107431547, LOC107431548, LOC107431549, LOC107431550, LOC107431551, LOC107431552, LOC107431553, LOC107431558, LOC107431559, LOC107431563, LOC107431579, LOC107431583, LOC107431586, LOC107431589, LOC107431591, LOC107431593, LOC107431594, LOC107431604, LOC107431607, LOC107431611, LOC107431612,
LOC107431617, LOC107431618, LOC107431619, LOC107431625, LOC107431635, LOC107431638, LOC107431640, LOC107431645, LOC107431653, LOC107431654, LOC107431661, LOC107431665, LOC107431667, LOC107431671, LOC107431676, LOC107431680, LOC107431681, LOC107431686, LOC107431688, LOC107431694, LOC107431696, LOC107431697, LOC107431699, LOC107431708, LOC107431710,
LOC107431713, LOC107431714, LOC107431715, LOC107431716, LOC107431717, LOC107431720, LOC107431721, LOC107431725, LOC107431726, LOC107431729, LOC107431731, LOC107431732, LOC107431734, LOC107431735, LOC107431736, LOC107431737, LOC107431738, LOC107431739, LOC107431740, LOC107431751, LOC107431752, LOC107431767, LOC107431768, LOC107431769, LOC107431771,
LOC107431774, LOC107431775, LOC107431776, LOC107431781, LOC107431784, LOC107431785, LOC107431801, LOC107431802, LOC107431805, LOC107431815, LOC107431820, LOC107431825, LOC107431833, LOC107431837, LOC107431839, LOC107431843, LOC107431844, LOC107431847, LOC107431849, LOC107431852, LOC107431858, LOC107431861, LOC107431862, LOC107431865, LOC107431866,
LOC107431869, LOC107431874, LOC107431877, LOC107431880, LOC107431881, LOC107431882, LOC107431884, LOC107431885, LOC107431886, LOC107431893, LOC107431895, LOC107431900, LOC107431904, LOC107431905, LOC107431909, LOC107431910, LOC107431911, LOC107431927, LOC107431928, LOC107431929, LOC107431930, LOC107431931, LOC107431934, LOC107431939, LOC107431941,
LOC107431952, LOC107431959, LOC107431960, LOC107431961, LOC107431962, LOC107431965, LOC107431966, LOC107431974, LOC107431977, LOC107431982, LOC107431986, LOC107431991, LOC107431995, LOC107431997, LOC107432001, LOC107432013, LOC107432016, LOC107432017, LOC107432031, LOC107432035, LOC107432037, LOC107432038, LOC107432040, LOC107432046, LOC107432048,
LOC107432049, LOC107432052, LOC107432056, LOC107432059, LOC107432062, LOC107432077, LOC107432081, LOC107432082, LOC107432083, LOC107432092, LOC107432098, LOC107432099, LOC107432112, LOC107432122, LOC107432124, LOC107432126, LOC107432127, LOC107432138, LOC107432141, LOC107432151, LOC107432154, LOC107432155, LOC107432156, LOC107432158, LOC107432163,
LOC107432164, LOC107432166, LOC107432178, LOC107432179, LOC107432180, LOC107432181, LOC107432188, LOC107432191, LOC107432194, LOC107432195, LOC107432196, LOC107432206, LOC107432211, LOC107432214, LOC107432215, LOC107432216, LOC107432217, LOC107432225, LOC107432226, LOC107432236, LOC107432253, LOC107432255, LOC107432261, LOC107432263, LOC107432265,
LOC107432278, LOC107432284, LOC107432285, LOC107432287, LOC107432288, LOC107432289, LOC107432291, LOC107432303, LOC107432307, LOC107432308, LOC107432312, LOC107432318, LOC107432323, LOC107432328, LOC107432330, LOC107432339, LOC107432344, LOC107432347, LOC107432351, LOC107432354, LOC107432355, LOC107432360, LOC107432373, LOC107432374, LOC107432386,
LOC107432390, LOC107432397, LOC107432399, LOC107432400, LOC107432408, LOC107432410, LOC107432423, LOC107432428, LOC107432430, LOC107432435, LOC107432437, LOC107432440, LOC107432441, LOC107432443, LOC107432448, LOC107432450, LOC107432451, LOC107432454, LOC107432455, LOC107432457, LOC107432460, LOC107432462, LOC107432464, LOC107432465, LOC107432467,
LOC107432472, LOC107432477, LOC107432480, LOC107432483, LOC107432497, LOC107432499, LOC107432506, LOC107432507, LOC107432510, LOC107432511, LOC107432514, LOC107432515, LOC107432516, LOC107432518, LOC107432519, LOC107432521, LOC107432527, LOC107432528, LOC107432531, LOC107432533, LOC107432535, LOC107432536, LOC107432539, LOC107432542, LOC107432543,
LOC107432544, LOC107432546, LOC107432547, LOC107432550, LOC107432553, LOC107432555, LOC107432557, LOC107432558, LOC107432560, LOC107432562, LOC107432565, LOC107432566, LOC107432568, LOC107432570, LOC107432574, LOC107432576, LOC107432578, LOC107432582, LOC107432584, LOC107432588, LOC107432591, LOC107432592, LOC107432595, LOC107432597, LOC107432598,
LOC107432601, LOC107432604, LOC107432609, LOC107432612, LOC107432614, LOC107432616, LOC107432619, LOC107432621, LOC107432622, LOC107432626, LOC107432635, LOC107432649, LOC107432652, LOC107432654, LOC107432656, LOC107432657, LOC107432658, LOC107432659, LOC107432661, LOC107432666, LOC107432667, LOC107432670, LOC107432676, LOC107432686, LOC107432688,
LOC107432691, LOC107432695, LOC107432697, LOC107432699, LOC107432702, LOC107432703, LOC107432704, LOC107432705, LOC107432713, LOC107432720, LOC107432722, LOC107432732, LOC107432740, LOC107432744, LOC107432749, LOC107432759, LOC107432760, LOC107432764, LOC107432765, LOC107432770, LOC107432775, LOC107432777, LOC107432778, LOC107432781, LOC107432786,
LOC107432792, LOC107432804, LOC107432805, LOC107432806, LOC107432815, LOC107432819, LOC107432822, LOC107432823, LOC107432825, LOC107432829, LOC107432830, LOC107432831, LOC107432833, LOC107432836, LOC107432837, LOC107432850, LOC107432852, LOC107432858, LOC107432862, LOC107432864, LOC107432865, LOC107432866, LOC107432867, LOC107432876, LOC107432884,
LOC107432887, LOC107432895, LOC107432896, LOC107432898, LOC107432907, LOC107432924, LOC107432925, LOC107432931, LOC107432933, LOC107432935, LOC107432939, LOC107432950, LOC107432955, LOC107432956, LOC107432957, LOC107432959, LOC107432960, LOC107432962, LOC107432968, LOC107432969, LOC107432974, LOC107432976, LOC107432986, LOC107432987, LOC107433005,
LOC107433008, LOC107433009, LOC107433010, LOC107433011, LOC107433016, LOC107433033, LOC107433042, LOC107433044, LOC107433046, LOC107433048, LOC107433054, LOC107433055, LOC107433065, LOC107433079, LOC107433081, LOC107433082, LOC107433085, LOC107433092, LOC107433093, LOC107433100, LOC107433105, LOC107433109, LOC107433116, LOC107433117, LOC107433134,
LOC107433135, LOC107433140, LOC107433141, LOC107433148, LOC107433151, LOC107433152, LOC107433154, LOC107433164, LOC107433166, LOC107433168, LOC107433170, LOC107433177, LOC107433178, LOC107433181, LOC107433182, LOC107433185, LOC107433189, LOC107433193, LOC107433195, LOC107433205, LOC107433216, LOC107433218, LOC107433221, LOC107433222, LOC107433228,
LOC107433234, LOC107433238, LOC107433242, LOC107433247, LOC107433250, LOC107433251, LOC107433264, LOC107433267, LOC107433270, LOC107433276, LOC107433277, LOC107433278, LOC107433279, LOC107433288, LOC107433292, LOC107433297, LOC107433310, LOC107433311, LOC107433314, LOC107433315, LOC107433319, LOC107433330, LOC107433339, LOC107433343, LOC107433347,
LOC107433348, LOC107433349, LOC107433356, LOC107433360, LOC107433364, LOC107433365, LOC107433372, LOC107433373, LOC107433375, LOC107433384, LOC107433385, LOC107433387, LOC107433396, LOC107433412, LOC107433415, LOC107433419, LOC107433423, LOC107433425, LOC107433440, LOC107433448, LOC107433452, LOC107433457, LOC107433477, LOC107433478, LOC107433484,
LOC107433497, LOC107433498, LOC107433511, LOC107433513, LOC107433514, LOC107433515, LOC107433517, LOC107433519, LOC107433521, LOC107433523, LOC107433525, LOC107433527, LOC107433528, LOC107433540, LOC107433543, LOC107433544, LOC107433550, LOC107433552, LOC107433564, LOC107433579, LOC107433584, LOC107433595, LOC107433597, LOC107433599, LOC107433602,
LOC107433603, LOC107433607, LOC107433609, LOC107433613, LOC107433614, LOC107433618, LOC107433622, LOC107433627, LOC107433641, LOC107433657, LOC107433664, LOC107433670, LOC107433672, LOC107433676, LOC107433678, LOC107433679, LOC107433687, LOC107433688, LOC107433692, LOC107433694, LOC107433703, LOC107433704, LOC107433721, LOC107433727, LOC107433730,
LOC107433731, LOC107433732, LOC107433736, LOC107433738, LOC107433741, LOC107433742, LOC107433743, LOC107433754, LOC107433761, LOC107433768, LOC107433769, LOC107433772, LOC107433780, LOC107433784, LOC107433786, LOC107433797, LOC107433806, LOC107433808, LOC107433811, LOC107433812, LOC107433815, LOC107433816, LOC107433822, LOC107433829, LOC107433830,
LOC107433834, LOC107433840, LOC107433853, LOC107433857, LOC107433859, LOC107433861, LOC107433867, LOC107433869, LOC107433874, LOC107433879, LOC107433880, LOC107433882, LOC107433883, LOC107433894, LOC107433895, LOC107433904, LOC107433905, LOC107433909, LOC107433911, LOC107433912, LOC107433913, LOC107433914, LOC107433915, LOC107433916, LOC107433927,
LOC107433929, LOC107433933, LOC107433937, LOC107433939, LOC107433942, LOC107433955, LOC107433962, LOC107433963, LOC107433968, LOC107433975, LOC107433982, LOC107433985, LOC107433991, LOC107433994, LOC107433997, LOC107433999, LOC107434003, LOC107434006, LOC107434029, LOC107434032, LOC107434034, LOC107434036, LOC107434040, LOC107434044, LOC107434048,
LOC107434052, LOC107434053, LOC107434054, LOC107434057, LOC107434061, LOC107434067, LOC107434071, LOC107434073, LOC107434082, LOC107434083, LOC107434088, LOC107434090, LOC107434097, LOC107434098, LOC107434102, LOC107434104, LOC107434115, LOC107434116, LOC107434117, LOC107434126, LOC107434127, LOC107434129, LOC107434134, LOC107434142, LOC107434145,
LOC107434149, LOC107434153, LOC107434156, LOC107434158, LOC107434164, LOC107434165, LOC107434167, LOC107434168, LOC107434173, LOC107434177, LOC107434182, LOC107434188, LOC107434190, LOC107434193, LOC107434197, LOC107434200, LOC107434201, LOC107434202, LOC107434204, LOC107434208, LOC107434210, LOC107434213, LOC107434227, LOC107434228, LOC107434229,
LOC107434230, LOC107434231, LOC107434232, LOC107434237, LOC107434240, LOC107434241, LOC107434243, LOC107434244, LOC107434245, LOC107434248, LOC107434250, LOC107434254, LOC107434256, LOC107434266, LOC107434268, LOC107434269, LOC107434271, LOC107434273, LOC107434276, LOC107434284, LOC107434298, LOC107434319, LOC107434321, LOC107434323, LOC107434327,
LOC107434328, LOC107434336, LOC107434337, LOC107434346, LOC107434353, LOC107434355, LOC107434356, LOC107434358, LOC107434360, LOC107434366, LOC107434367, LOC107434368, LOC107434369, LOC107434375, LOC107434376, LOC107434380, LOC107434395, LOC107434396, LOC107434398, LOC107434404, LOC107434405, LOC107434407, LOC107434414, LOC107434415, LOC107434420,
LOC107434428, LOC107434433, LOC107434437, LOC107434440, LOC107434441, LOC107434444, LOC107434447, LOC107434448, LOC107434449, LOC107434471, LOC107434472, LOC107434482, LOC107434493, LOC107434494, LOC107434505, LOC107434510, LOC107434525, LOC107434531, LOC107434533, LOC107434534, LOC107434539, LOC107434546, LOC107434555, LOC107434560, LOC107434564,
LOC107434569, LOC107434572, LOC107434587, LOC107434588, LOC107434590, LOC107434593, LOC107434596, LOC107434597, LOC107434598, LOC107434599, LOC107434611, LOC107434612, LOC107434618, LOC107434620, LOC107434626, LOC107434633, LOC107434636, LOC107434637, LOC107434645, LOC107434650, LOC107434656, LOC107434657, LOC107434663, LOC107434664, LOC107434667,
LOC107434668, LOC107434670, LOC107434683, LOC107434691, LOC107434695, LOC107434700, LOC107434701, LOC107434705, LOC107434710, LOC107434712, LOC107434718, LOC107434721, LOC107434722, LOC107434726, LOC107434727, LOC107434728, LOC107434732, LOC107434735, LOC107434737, LOC107434771, LOC107434778, LOC107434780, LOC107434781, LOC107434782, LOC107434789,
LOC107434791, LOC107434796, LOC107434803, LOC107434805, LOC107434810, LOC107434821, LOC107434825, LOC107434828, LOC107434830, LOC107434836, LOC107434837, LOC107434843, LOC107434848, LOC107434855, LOC107434857, LOC107434859, LOC107434876, LOC107434877, LOC107434883, LOC107434885, LOC107434887, LOC107434888, LOC107434902, LOC107434905, LOC107434917,
LOC107434918, LOC107434924, LOC107434932, LOC107434933, LOC107434934, LOC107434937, LOC107434942, LOC107434953, LOC107434962, LOC107434963, LOC107434969, LOC107434970, LOC107434972, LOC107434974, LOC107434978, LOC107434982, LOC107434984, LOC107434985, LOC107434986, LOC107434990, LOC107434991, LOC107435000, LOC107435001, LOC107435005, LOC107435010,
LOC107435011, LOC107435015, LOC107435020, LOC107435025, LOC107435027, LOC107435029, LOC107435030, LOC107435037, LOC107435038, LOC107435040, LOC107435046, LOC107435050, LOC107435051, LOC107435052, LOC107435057, LOC107435060, LOC107435062, LOC107435064, LOC107435069, LOC107435078, LOC107435081, LOC107435085, LOC107435086, LOC107435088, LOC107435096,
LOC107435100, LOC107435104, LOC107435107, LOC107435112, LOC107435118, LOC107435121, LOC107435129, LOC107435133, LOC107435135, LOC107435145, LOC107435146, LOC107435157, LOC107435163, LOC107435164, LOC107435168, LOC107435172, LOC107435175, LOC107435183, LOC107435185, LOC107435192, LOC107435193, LOC107435197, LOC107435202, LOC107435211, LOC107435213,
LOC107435222, LOC107435233, LOC107435238, LOC107435248, LOC107435249, LOC107435256, LOC107435269, LOC107435272, LOC107435275, LOC107435278, LOC107435279, LOC107435282, LOC107435284, LOC107435287, LOC107435288, LOC107435289, LOC107435299, LOC107435300, LOC107435302, LOC107435304, LOC107435305, LOC107435307, LOC107435308, LOC107435312, LOC107435314,
LOC107435320, LOC107435326, LOC107435327, LOC107435332, LOC107435335, LOC107435337, LOC107435338, LOC107435344, LOC107435346, LOC107435348, LOC107435349, LOC107435350, LOC107435352, LOC107435353, LOC107435354, LOC107435355, LOC107435356, LOC107435360, LOC107435368, LOC107435369, LOC107435373, LOC107435375, LOC107435376, LOC107435379, LOC107435381,
LOC107435383, LOC107435384, LOC107435385, LOC107435386, LOC107435387, LOC107435388, LOC107435390, LOC107435393, LOC107435400, LOC107435405, LOC107435411, LOC107435416, LOC107435419, LOC107435426, LOC107435431, LOC107435434, LOC107435442, LOC107435447, LOC107435450, LOC107435451, LOC107435453, LOC107435457, LOC107435463, LOC107435467, LOC107435473,
LOC107435480, LOC107435495, LOC107435496, LOC107435507, LOC107435519, LOC107435524, LOC107435525, LOC107435526, LOC107435528, LOC107435531, LOC107435533, LOC107435537, LOC107435539, LOC107435540, LOC107435542, LOC107435551, LOC107435552, LOC107435554, LOC107435565, LOC107435568, LOC107435574, LOC107435575, LOC107435576, LOC107435583, LOC107435584,
LOC107435592, LOC107435594, LOC107435598, LOC107435600, LOC107435601, LOC107435607, LOC107435625, LOC107435632, LOC107435633, LOC107435635, LOC107435642, LOC107435654, LOC107435660, LOC107435661, LOC107435665, LOC107435666, LOC107435672, LOC107435681, LOC107435683, LOC107435689, LOC107435695, LOC107435696, LOC107435698, LOC107435703, LOC107435709,
LOC107435712, LOC107435714, LOC107435720, LOC107435727, LOC107435736, LOC107435749, LOC107435752, LOC107435755, LOC107435757, LOC107435758, LOC107435759, LOC107435761, LOC107435763, LOC107435768, LOC107435771, LOC107435774, LOC107435779, LOC107435781, LOC107435787, LOC107435791, LOC107435795, LOC107435802, LOC107435805, LOC107435808, LOC107435818,
LOC107435820, LOC107435827, LOC107435828, LOC107435829, LOC107435830, LOC107435837, LOC107435844, LOC107435852, LOC107435853, LOC107435854, LOC107435855, LOC107435856, LOC107435863, LOC107435865, LOC107435866, LOC107435873, LOC107435877, LOC107435886, LOC107435894, LOC107435898, LOC107435906, LOC107435910, LOC107435916, LOC107435922, LOC107435931,
LOC107435933, LOC107435939, LOC107435940, LOC107435941, LOC107435949, LOC107435951, LOC107435956, LOC107435967, LOC107435969, LOC107435971, LOC107435972, LOC107435975, LOC107435976, LOC107435978, LOC107435981, LOC107435984, TRNAA-CGC, TRNAA-UGC, TRNAG-UCC, TRNAI-AAU, TRNAI-UAU, TRNAL-AAG, TRNAP-UGG, TRNAQ-CUG, TRNAQ-UUG,
TRNAR-ACG, TRNAR-CCG, TRNAR-UCU, TRNAS-UGA, TRNAT-AGU, TRNAV-CAC, TRNAV-UAC, TRNAW-CCA, TRNAY-GUA
